MapMan bin: Protein homeostasis > autophagy > phagophore expansion > ATG8/12-activating E1 protein (ATG7)
Species: Elaeis guineensis
Database: MapMan bin assignment (PLAZA 5.0)
Identifier: 19.3.3.2
Parent bin: Protein homeostasis > autophagy > phagophore expansion

Genes assigned to this bin (1):
- p5.00_sc00018_p0112
